RNA polymerase in Lacticaseibacillus rhamnosus GG ATCC 53103

Genome GCF_000011045.1 (Bacilli); 8 of 16 orthologous groups present.

- RpoA, DNA-directed RNA polymerase, alpha subunit/40 kD subunit (COG0202): LRHM_RS11745 (WP_005686745.1, 312 aa)
- RpoB, DNA-directed RNA polymerase, beta subunit/140 kD subunit (COG0085): LRHM_RS11915 (WP_015765062.1, 1200 aa)
- RpoC, DNA-directed RNA polymerase, beta' subunit/160 kD subunit (COG0086): LRHM_RS11910 (WP_005686664.1, 1220 aa)
- RpoD, DNA-directed RNA polymerase, sigma subunit (sigma70/sigma32) (COG0568): LRHM_RS07205 (WP_005685926.1, 416 aa)
- RpoE, DNA-directed RNA polymerase, delta subunit (COG3343): LRHM_RS12195 (WP_005713414.1, 226 aa)
- RpoEps, DNA-dependent RNA polymerase auxiliary subunit epsilon (COG5503): LRHM_RS06275 (WP_005685615.1, 70 aa)
- RpoZ, DNA-directed RNA polymerase, subunit K/omega (COG1758): LRHM_RS08020 (WP_005684379.1, 80 aa)
- FliA, DNA-directed RNA polymerase specialized sigma subunit (COG1191): LRHM_RS03965 (WP_005688065.1, 179 aa)
Not found in this genome: RpoE (COG1595), RpoF (COG1460), RpoN (COG1508), RPB5 (COG2012), RPB7 (COG1095), RPB9 (COG1594), RPB11 (COG1761), RPC10 (COG1996)
